# Glycine, serine and threonine metabolism - Flavobacterium capsici
KEGG pathway fcj00260
Organism: Flavobacterium capsici (Prokaryotes > Bacteria > Bacteroidota > Flavobacterium)
Derived from the reference map by orthology, which does not show that the pathway is active here.
Only part of this genome's gene assignments is listed here.
Class: Metabolism > Amino acid metabolism

[Threonine biosynthesis, aspartate => homoserine => threonine (module M00018, complete in this genome)]
(1) L-Aspartate => 4-Phospho-L-aspartate. ATP + L-Aspartate <=> ADP + 4-Phospho-L-aspartate (R00480, EC 2.7.2.4). Catalysed by aspartate kinase: RN605_08950; bifunctional aspartokinase / homoserine dehydrogenase 1: thrA (RN605_01320).
(2) 4-Phospho-L-aspartate => L-Aspartate 4-semialdehyde. L-Aspartate 4-semialdehyde + Orthophosphate + NADP+ <=> 4-Phospho-L-aspartate + NADPH + H+ (R02291, EC 1.2.1.11). Catalysed by aspartate-semialdehyde dehydrogenase: RN605_09075.
(3) L-Aspartate 4-semialdehyde <=> L-Homoserine. L-Homoserine + NAD+ <=> L-Aspartate 4-semialdehyde + NADH + H+ (R01773, EC 1.1.1.3). Catalysed by bifunctional aspartokinase / homoserine dehydrogenase 1: thrA. Alternatively: L-Homoserine + NADP+ <=> L-Aspartate 4-semialdehyde + NADPH + H+ (R01775, EC 1.1.1.3). Catalysed by bifunctional aspartokinase / homoserine dehydrogenase 1: thrA.
(4) L-Homoserine => O-Phospho-L-homoserine. ATP + L-Homoserine <=> ADP + O-Phospho-L-homoserine (R01771, EC 2.7.1.39). Catalysed by homoserine kinase: RN605_01315.
(5) O-Phospho-L-homoserine => L-Threonine. O-Phospho-L-homoserine + H2O <=> L-Threonine + Orthophosphate (R01466, EC 4.2.3.1). Catalysed by threonine synthase: thrC (RN605_01310).

[Glycine cleavage system (module M00621, complete in this genome)]
(1) Glycine + Lipoylprotein <=> [Protein]-S8-aminomethyldihydrolipoyllysine + CO2 (R03425, EC 1.4.4.2). Catalysed by glycine cleavage system P protein (glycine dehydrogenase): gcvP (RN605_12475).
(2) [Protein]-S8-aminomethyldihydrolipoyllysine + Tetrahydrofolate <=> Dihydrolipoylprotein + 5,10-Methylenetetrahydrofolate + Ammonia (R04125, EC 2.1.2.10). Catalysed by glycine cleavage system T protein (aminomethyltransferase): gcvT (RN605_02895).
(3) Dihydrolipoylprotein => Lipoylprotein. Dihydrolipoylprotein + NAD+ <=> Lipoylprotein + NADH + H+ (R03815, EC 1.8.1.4). Catalysed by dihydrolipoyl dehydrogenase: lpdA (RN605_03920), lpdA (RN605_06285).
(4) From the substrate of step 2: Glycine + Tetrahydrofolate => Ammonia + 5,10-Methylenetetrahydrofolate. Glycine + Tetrahydrofolate + NAD+ <=> 5,10-Methylenetetrahydrofolate + Ammonia + CO2 + NADH + H+ (R01221, EC 1.4.1.27). Catalysed by glycine cleavage system P protein (glycine dehydrogenase): gcvP; dihydrolipoyl dehydrogenase: lpdA; glycine cleavage system T protein (aminomethyltransferase): gcvT; glycine cleavage system H protein: gcvH (RN605_08530).

[Serine biosynthesis, glycerate-3P => serine (module M00020, partly present)]
(1) 3-Phospho-D-glycerate <=> 3-Phosphonooxypyruvate. 3-Phospho-D-glycerate + NAD+ <=> 3-Phosphonooxypyruvate + NADH + H+ (R01513, EC 1.1.1.95). Catalysed by D-3-phosphoglycerate dehydrogenase / 2-oxoglutarate reductase: RN605_02095, RN605_10800.
(2) 3-Phosphonooxypyruvate <=> O-Phospho-L-serine. O-Phospho-L-serine + 2-Oxoglutarate <=> 3-Phosphonooxypyruvate + L-Glutamate (R04173, EC 2.6.1.52). Catalysed by phosphoserine aminotransferase: serC (RN605_02100).
(3) O-Phospho-L-serine => L-Serine. Reaction R00582.

[Further reactions]
  Glycine <=> L-Serine. 5,10-Methylenetetrahydrofolate + Glycine + H2O <=> Tetrahydrofolate + L-Serine (R00945, EC 2.1.2.1). Catalysed by glycine hydroxymethyltransferase: glyA (RN605_02885).
  L-Serine => Pyruvate. L-Serine <=> Pyruvate + Ammonia (R00220, EC 4.3.1.17). Catalysed by L-serine dehydratase: RN605_00510.
  L-Serine + L-Homocysteine => L-Cystathionine. L-Serine + L-Homocysteine <=> L-Cystathionine + H2O (R01290, EC 4.2.1.22). Catalysed by cystathionine beta-synthase: RN605_02915, RN605_07085.
  L-Threonine <=> Glycine. L-Threonine <=> Glycine + Acetaldehyde (R00751, EC 4.1.2.48). Catalysed by threonine aldolase: RN605_02935.
  Glycine <=> L-2-Amino-3-oxobutanoic acid. Acetyl-CoA + Glycine <=> CoA + L-2-Amino-3-oxobutanoic acid (R00371, EC 2.3.1.29). Catalysed by glycine C-acetyltransferase: RN605_03315, kbl (RN605_09560).
  Glycine <=> L-Allothreonine. L-Allothreonine <=> Glycine + Acetaldehyde (R06171, EC 4.1.2.48). Catalysed by threonine aldolase: RN605_02935.
  L-Serine => L-Cysteine. L-Serine + Hydrogen sulfide <=> L-Cysteine + H2O (R00891, EC 4.2.1.22). Catalysed by cystathionine beta-synthase: RN605_02915, RN605_07085.
  L-Serine => Phosphatidylserine. CDP-diacylglycerol + L-Serine <=> CMP + Phosphatidylserine (R01800, EC 2.7.8.8). Catalysed by CDP-diacylglycerol---serine O-phosphatidyltransferase: RN605_13395.
  2-Phospho-D-glycerate <=> 3-Phospho-D-glycerate (R01518, EC 5.4.2.12). Catalysed by 2,3-bisphosphoglycerate-independent phosphoglycerate mutase: gpmI (RN605_07865).

[Modules complete in this genome]
  Threonine biosynthesis, aspartate => homoserine => threonine (M00018)
  Glycine cleavage system (M00621)
